Organism: Brevibacterium yomogidense. Proteins placed by automatic annotation (unreviewed entries).

Sub-pathway: IMP from hypoxanthine
Step 1 of 1: hypoxanthine phosphoribosyltransferase (EC 2.4.2.8). Genes: FM105_09105 (A0A1X6XH32)
  GMP + diphosphate = guanine + 5-phospho-alpha-D-ribose 1-diphosphate [RHEA:25424]
  IMP + diphosphate = hypoxanthine + 5-phospho-alpha-D-ribose 1-diphosphate [RHEA:17973]

Pathway: IMP biosynthesis via salvage pathway (purine metabolism) in Brevibacterium yomogidense.
